MapMan bin: Cellular respiration > pyruvate oxidation > mitochondrial pyruvate dehydrogenase complex
Species: Sorghum bicolor
Database: MapMan bin assignment (PLAZA 5.0)
Identifier: 2.2.1
Parent bin: Cellular respiration > pyruvate oxidation
Child terms with annotated genes: Cellular respiration > pyruvate oxidation > mitochondrial pyruvate dehydrogenase complex > component E1 heterodimer (4); Cellular respiration > pyruvate oxidation > mitochondrial pyruvate dehydrogenase complex > component E2 (2); Cellular respiration > pyruvate oxidation > mitochondrial pyruvate dehydrogenase complex > dihydrolipoamide dehydrogenase component E3 (2); Cellular respiration > pyruvate oxidation > mitochondrial pyruvate dehydrogenase complex > regulation (2)

Cellular respiration > pyruvate oxidation > mitochondrial pyruvate dehydrogenase complex > component E1 heterodimer (4):
LOC110437034, LOC8058978, LOC8065712, LOC8075734

Cellular respiration > pyruvate oxidation > mitochondrial pyruvate dehydrogenase complex > component E2 (2):
LOC8085529 LOC110431721

Cellular respiration > pyruvate oxidation > mitochondrial pyruvate dehydrogenase complex > dihydrolipoamide dehydrogenase component E3 (2):
LOC8071199 LOC8086307

Cellular respiration > pyruvate oxidation > mitochondrial pyruvate dehydrogenase complex > regulation (2):
- LOC8063534 (pyruvate dehydrogenase (acetyl-transferring) kinase, mitochondrial)
- LOC8080774 (pyruvate dehydrogenase (acetyl-transferring) kinase, mitochondrial)
